One subsystem of EMBL GEMs Kitasatospora aureofaciens DM 1, a genome-scale metabolic model of Kitasatospora aureofaciens DM 1: 122 reactions and 116 genes.
The model file names no subsystems; reactions are grouped by the subsystem or pathway that their identifiers have in BiGG, VMH, KEGG or MetaCyc, so a group may be only a fragment of its pathway.

reaction | equation | compartment | EC | gene rule | PMID
4-amino-4-deoxychorismate synthase | Chorismate + L-Glutamine -> 4-amino-4-deoxychorismate + L-Glutamate | cytosol | 2.6.1.85 | IE236_RS08195 [WP_030278235_1] and IE236_RS23925 [WP_078938943_1] | -
4-aminobenzoate synthase | 4-amino-4-deoxychorismate -> 4-Aminobenzoate + H+ + Pyruvate | cytosol | 4.1.3.38 | mltG [WP_063737784_1] | -
Dihydropteroate synthase | 4-Aminobenzoate + 6-hydroxymethyl-dihydropterin pyrophosphate -> Dihydropteroate + Diphosphate | cytosol | 2.5.1.15 | folP [WP_030288945_1] or WP_094742982.1 | -
Dihydrofolate synthase | ATP + Dihydropteroate + L-Glutamate -> ADP + 7,8-Dihydrofolate + H+ + Phosphate | cytosol | 6.3.2.17 | folC [WP_030283773_1] | -
Dihydrofolate reductase | 7,8-Dihydrofolate + H+ + Nicotinamide adenine dinucleotide phosphate - reduced <-> Nicotinamide adenine dinucleotide phosphate + 5,6,7,8-Tetrahydrofolate | cytosol | 1.5.1.3 | - | -
1-deoxy-D-xylulose 5-phosphate synthase | Glyceraldehyde 3-phosphate + H+ + Pyruvate -> CO2 + 1-deoxy-D-xylulose 5-phosphate | cytosol | 2.2.1.7 | dxs [WP_030288212_1] | -
1-deoxy-D-xylulose reductoisomerase | 1-deoxy-D-xylulose 5-phosphate + H+ + Nicotinamide adenine dinucleotide phosphate - reduced -> 2-C-methyl-D-erythritol 4-phosphate + Nicotinamide adenine dinucleotide phosphate | cytosol | 1.1.1.267 | dxr [WP_030557796_1] | -
2-C-methyl-D-erythritol 4-phosphate cytidylyltransferase | 2-C-methyl-D-erythritol 4-phosphate + CTP + H+ -> 4-(cytidine 5'-diphospho)-2-C-methyl-D-erythritol + Diphosphate | cytosol | 2.7.7.60 | ispD [WP_030288536_1] | -
4-(cytidine 5'-diphospho)-2-C-methyl-D-erythritol kinase | 4-(cytidine 5'-diphospho)-2-C-methyl-D-erythritol + ATP -> 2-phospho-4-(cytidine 5'-diphospho)-2-C-methyl-D-erythritol + ADP + H+ | cytosol | 2.7.1.148 | IE236_RS19645 [WP_030552322_1] | -
2-C-methyl-D-erythritol 2,4-cyclodiphosphate synthase | 2-phospho-4-(cytidine 5'-diphospho)-2-C-methyl-D-erythritol -> 2-C-methyl-D-erythritol 2,4-cyclodiphosphate + CMP | cytosol | 4.6.1.12 | ispF [WP_030288537_1] | -
2C-methyl-D-erythritol 2,4 cyclodiphosphate dehydratase | 2-C-methyl-D-erythritol 2,4-cyclodiphosphate + Nicotinamide adenine dinucleotide - reduced -> 1-hydroxy-2-methyl-2-(E)-butenyl 4-diphosphate + H2O + Nicotinamide adenine dinucleotide | cytosol | - | ispG [WP_030290407_1] | -
1-hydroxy-2-methyl-2-(E)-butenyl 4-diphosphate reductase (dmpp) | H+ + 1-hydroxy-2-methyl-2-(E)-butenyl 4-diphosphate + Nicotinamide adenine dinucleotide - reduced -> Dimethylallyl diphosphate + H2O + Nicotinamide adenine dinucleotide | cytosol | 1.17.1.2 | rpsA [WP_030281838_1] or IE236_RS14980 [WP_030286688_1] | -
Dimethylallyltranstransferase | Dimethylallyl diphosphate + Isopentenyl diphosphate -> Geranyl diphosphate + Diphosphate | cytosol | 2.5.1.1 | IE236_RS05060 [WP_030282854_1] or IE236_RS19325 [WP_030286534_1] or WP_037828772.1 | -
Geranyltranstransferase | Geranyl diphosphate + Isopentenyl diphosphate -> Farnesyl diphosphate + Diphosphate | cytosol | 2.5.1.10 | IE236_RS05060 [WP_030282854_1] or IE236_RS19325 [WP_030286534_1] or WP_030554308.1 or IE236_RS26730 [WP_030556641_1] | -
Octaprenyl pyrophosphate synthase | Farnesyl diphosphate + 5 Isopentenyl diphosphate -> All-trans-Octaprenyl diphosphate + 5 Diphosphate | cytosol | 2.5.1.90 | IE236_RS19325 [WP_030286534_1] | -
1,4-dihydroxy-2-naphthoate octaprenyltransferase | 1,4-Dihydroxy-2-naphthoate + H+ + All-trans-Octaprenyl diphosphate -> 2-Demethylmenaquinol 8 + CO2 + Diphosphate | cytosol | 2.5.1.74 | IE236_RS21340 [WP_030284222_1] and mqnP [WP_030284244_1] | -
S-adenosylmethione:2-demthylmenaquinole methyltransferase (menaquinone 8) | 2-Demethylmenaquinol 8 + S-Adenosyl-L-methionine -> S-Adenosyl-L-homocysteine + H+ + Menaquinol 8 | cytosol | 2.1.1.163 | IE236_RS11215 [WP_046387254_1] or WP_050366283.1 | -
Isopentenyl-diphosphate D-isomerase | Isopentenyl diphosphate <-> Dimethylallyl diphosphate | cytosol | 5.3.3.2 | IE236_RS14505 [WP_046386334_1] or WP_094742884.1 | -
1-hydroxy-2-methyl-2-(E)-butenyl 4-diphosphate reductase (ipdp) | H+ + 1-hydroxy-2-methyl-2-(E)-butenyl 4-diphosphate + Nicotinamide adenine dinucleotide - reduced -> H2O + Isopentenyl diphosphate + Nicotinamide adenine dinucleotide | cytosol | 1.17.1.2 | rpsA [WP_030281838_1] or IE236_RS14980 [WP_030286688_1] | -
Pyridoxine 5'-phosphate synthase | 1-deoxy-D-xylulose 5-phosphate + Nicotinamide adenine dinucleotide + O-Phospho-4-hydroxy-L-threonine -> CO2 + H+ + 2 H2O + Nicotinamide adenine dinucleotide - reduced + Pyridoxine 5'-phosphate + Phosphate | cytosol | - | - | -
Pyridoxine 5'-phosphate oxidase | O2 + Pyridoxine 5'-phosphate -> Hydrogen peroxide + Pyridoxal 5'-phosphate | cytosol | 1.4.3.5 | WP_050367147.1 | -
D-alanine transaminase | D-Alanine + Pyridoxal 5'-phosphate -> Pyridoxamine 5'-phosphate + Pyruvate | cytosol | - | IE236_RS16060 [WP_030282069_1] or IE236_RS14290 [WP_030551483_1] or IE236_RS00665 [WP_030552501_1] or IE236_RS03480 [WP_030597927_1] | -
Hypothetical enyme | H2O + Pyridoxamine 5'-phosphate -> Phosphate + Pyridoxamine | cytosol | 3.1.3.74 | IE236_RS29600 [WP_030290738_1] | -
Pyridoxamine 5'-phosphate oxidase | H2O + O2 + Pyridoxamine 5'-phosphate -> Hydrogen peroxide + Ammonium + Pyridoxal 5'-phosphate | cytosol | 1.4.3.5 | - | -
Alanine transaminase | L-Alanine + Pyridoxal 5'-phosphate -> Pyridoxamine 5'-phosphate + Pyruvate | cytosol | - | IE236_RS16060 [WP_030282069_1] or IE236_RS14290 [WP_030551483_1] or IE236_RS00665 [WP_030552501_1] or IE236_RS03480 [WP_030597927_1] | -
Thiazole phosphate synthesis | ATP + L-Cysteine + 1-deoxy-D-xylulose 5-phosphate + L-Tyrosine -> 4-Methyl-5-(2-phosphoethyl)-thiazole + L-Alanine + AMP + CO2 + H+ + H2O + Diphosphate + 4-Hydroxy-benzyl alcohol | cytosol | - | IE236_RS05030 [WP_030282842_1] or thiO [WP_030550019_1] | -
Thiamine-phosphate diphosphorylase | 2-Methyl-4-amino-5-hydroxymethylpyrimidine diphosphate + 4-Methyl-5-(2-phosphoethyl)-thiazole + H+ -> Diphosphate + Thiamin monophosphate | cytosol | 2.5.1.3 | thiE [WP_030282852_1] or WP_084768117.1 | -
Thiamine-phosphate kinase | ATP + Thiamin monophosphate -> ADP + Thiamine diphosphate | cytosol | 2.7.4.16 | IE236_RS30120 [WP_030288034_1] | -
Thiamin pyrophosphatase | H2O + Thiamine diphosphate -> H+ + Phosphate + Thiamin monophosphate | cytosol | 3.6.1.15 | IE236_RS17530 [WP_030554939_1] | -
Acidphosphatase | 2 H2O + Thiamine diphosphate -> H+ + 2 Phosphate + Thiamin | cytosol | 3.1.3.2 | IE236_RS29025 [WP_030283962_1] | -
Gamma-glutamylcysteine synthetase | ATP + L-Cysteine + L-Glutamate -> ADP + Gamma-L-Glutamyl-L-cysteine + H+ + Phosphate | cytosol | 6.3.2.2 | WP_094742881.1 | -
Glutathione synthetase | ATP + Gamma-L-Glutamyl-L-cysteine + Glycine -> ADP + Reduced glutathione + H+ + Phosphate | cytosol | 6.3.2.3 | - | -
Glutathione oxidoreductase | Oxidized glutathione + H+ + Nicotinamide adenine dinucleotide phosphate - reduced <-> 2 Reduced glutathione + Nicotinamide adenine dinucleotide phosphate | cytosol | 1.8.1.7 | - | -
Glutamyl-tRNA synthetase | ATP + L-Glutamate + TRNA (Glu) -> AMP + L-Glutamyl-tRNA(Glu) + Diphosphate | cytosol | 6.1.1.24 | - | -
Glutamyl-tRNA reductase | L-Glutamyl-tRNA(Glu) + H+ + Nicotinamide adenine dinucleotide phosphate - reduced -> L-Glutamate 1-semialdehyde + Nicotinamide adenine dinucleotide phosphate + TRNA (Glu) | cytosol | 1.2.1.70 | IE236_RS21550 [WP_046386053_1] | -
Glutamate-1-semialdehyde aminotransferase | L-Glutamate 1-semialdehyde <-> 5-Amino-4-oxopentanoate | cytosol | 5.4.3.8 | WP_030597727.1 | -
Porphobilinogen synthase | 2 5-Amino-4-oxopentanoate -> H+ + 2 H2O + Porphobilinogen | cytosol | 4.2.1.24 | hemB [WP_030551602_1] | -
Hydroxymethylbilane synthase | H2O + 4 Porphobilinogen -> Hydroxymethylbilane + 4 Ammonium | cytosol | 4.3.1.8 | hemC [WP_030284301_1] or hemC [WP_030551040_1] | -
Uroporphyrinogen-III synthase | Hydroxymethylbilane -> H2O + Uroporphyrinogen III | cytosol | 4.2.1.75 | IE236_RS21540 [WP_030284299_1] | -
Uroporphyrinogen methyltransferase | 2 S-Adenosyl-L-methionine + Uroporphyrinogen III -> 2 S-Adenosyl-L-homocysteine + Dihydrosirohydrochlorin + H+ | cytosol | 2.1.1.107 | cobA [WP_030553640_1] | -
Sirohydrochlorin dehydrogenase (NAD) | Dihydrosirohydrochlorin + Nicotinamide adenine dinucleotide -> H+ + Nicotinamide adenine dinucleotide - reduced + Sirohydrochlorin | cytosol | 1.3.1.76 | cobA [WP_030553640_1] | -
Sirohydrochlorin ferrochelatase | Fe2+ + Sirohydrochlorin -> 3 H+ + Siroheme | cytosol | 4.99.1.4 | cobA [WP_030553640_1] | -
SHCHD3 | Dihydrosirohydrochlorin + Nicotinamide adenine dinucleotide -> H+ + Nicotinamide adenine dinucleotide - reduced + Sirohydrochlorin 2 | cytosol | - | cobA [WP_030553640_1] | -
Uroporphyrinogen decarboxylase (uroporphyrinogen III) | 4 H+ + Uroporphyrinogen III -> 4 CO2 + Coproporphyrinogen III | cytosol | 4.1.1.37 | WP_046386026.1 | -
Coproporphyrinogen oxidase (O2 required) | Coproporphyrinogen III + 2 H+ + O2 -> 2 CO2 + 2 H2O + Protoporphyrinogen IX | cytosol | 1.3.3.3 | hemW [WP_030283892_1] | -
Protoporphyrinogen oxidase (aerobic) | 1.5 O2 + Protoporphyrinogen IX -> 3 H2O + Protoporphyrin | cytosol | 1.3.3.4 | prmC [WP_030282077_1] or hemG [WP_030554901_1] | -
Ferrochelatase | Fe2+ + Protoporphyrin -> 2 H+ + Protoheme | cytosol | 4.99.1.1 | IE236_RS27670 [WP_030554061_1] | -
O-Phospho-4-hydroxy-L-threonine:2-oxoglutarate aminotransferase | L-Glutamate + 2-Oxo-3-hydroxy-4-phosphobutanoate <-> 2-Oxoglutarate + O-Phospho-4-hydroxy-L-threonine | cytosol | 2.6.1.52 | serC [WP_030287102_1] | -
2-succinyl-5-enolpyruvyl-6-hydroxy-3-cyclohexene-1-carboxylate synthase | 2-Oxoglutarate + H+ + Isochorismate -> 2-succinyl-5-enolpyruvyl-6-hydroxy-3-cyclohexene-1-carboxylate + CO2 | cytosol | 2.2.1.9 | - | -
2-succinyl-6-hydroxy-2,4-cyclohexadiene 1-carboxylate synthase | 2-succinyl-5-enolpyruvyl-6-hydroxy-3-cyclohexene-1-carboxylate -> 2-Succinyl-6-hydroxy-2,4-cyclohexadiene-1-carboxylate + Pyruvate | cytosol | 4.2.99.20 | IE236_RS09260 [WP_030555320_1] | -
O-succinylbenzoate-CoA synthase | 2-Succinyl-6-hydroxy-2,4-cyclohexadiene-1-carboxylate -> H2O + O-Succinylbenzoate | cytosol | 4.2.1.113 | menC [WP_030555421_1] | -
O-succinylbenzoate-CoA ligase | ATP + Coenzyme A + O-Succinylbenzoate -> AMP + Diphosphate + O-Succinylbenzoyl-CoA | cytosol | 6.2.1.26 | - | -
4-Hydroxy-L-threonine synthase | H2O + O-Phospho-4-hydroxy-L-threonine -> 4-Hydroxy-L-threonine + Phosphate | cytosol | 4.2.3.1 | thrC [WP_046386193_1] | -
4-Hydroxy-L-threonine kinase | 4-Hydroxy-L-threonine + ATP -> ADP + H+ + O-Phospho-4-hydroxy-L-threonine | cytosol | 2.7.1 | - | -
S-adenosylmethione:2-demethylmenaquinone methyltransferase | 2-Demethylmenaquinone 8 + S-Adenosyl-L-methionine -> S-Adenosyl-L-homocysteine + H+ + Menaquinone 8 | cytosol | - | WP_050366283.1 | -
4-amino-2-methyl-5-phosphomethylpyrimidine synthetase | 5-amino-1-(5-phospho-D-ribosyl)imidazole + H2O -> 4-Amino-2-methyl-5-phosphomethylpyrimidine + 2 Formate + 4 H+ | cytosol | - | thiC [WP_030278196_1] | -
Phosphomethylpyrimidine kinase | 4-Amino-2-methyl-5-phosphomethylpyrimidine + ATP -> 2-Methyl-4-amino-5-hydroxymethylpyrimidine diphosphate + ADP | cytosol | 2.7.4.7 | WP_084768117.1 | -
2-Methyl-4-amino-5-hydroxymethylpyrimidine diphosphatase | 2-Methyl-4-amino-5-hydroxymethylpyrimidine diphosphate + H2O -> 4-Amino-2-methyl-5-phosphomethylpyrimidine + H+ + Phosphate | cytosol | - | WP_030278150.1 or IE236_RS17530 [WP_030554939_1] | -
4-amino-2-methyl-5-phosphomethylpyrimidine synthetase | 5-amino-1-(5-phospho-D-ribosyl)imidazole + H2O + Nicotinamide adenine dinucleotide -> 4-Amino-2-methyl-5-phosphomethylpyrimidine + 2 Formate + 3 H+ + Nicotinamide adenine dinucleotide - reduced | cytosol | - | thiC [WP_030278196_1] | -
5-amino-6-(5-phosphoribosylamino)uracil reductase | 5-Amino-6-(5'-phosphoribosylamino)uracil + H+ + Nicotinamide adenine dinucleotide phosphate - reduced -> 5-Amino-6-(5'-phosphoribitylamino)uracil + Nicotinamide adenine dinucleotide phosphate | cytosol | 1.1.1.193 | IE236_RS17375 [WP_043388873_1] | -
Pyrimidine phosphatase | 5-Amino-6-(5'-phosphoribitylamino)uracil + H2O -> 4-(1-D-Ribitylamino)-5-aminouracil + Phosphate | cytosol | 3.1.3.- | - | -
Riboflavin synthase | 4-(1-D-Ribitylamino)-5-aminouracil + 3,4-dihydroxy-2-butanone 4-phosphate -> 6,7-Dimethyl-8-(1-D-ribityl)lumazine + 2 H2O + Phosphate | cytosol | 2.5.1.78 | ribH [WP_030279808_1] and IE236_RS01000 [WP_030552444_1] | -
Riboflavin synthase | 2 6,7-Dimethyl-8-(1-D-ribityl)lumazine -> 4-(1-D-Ribitylamino)-5-aminouracil + Riboflavin | cytosol | 2.5.1.9 | ribH [WP_030279808_1] and IE236_RS01000 [WP_030552444_1] | -
Riboflavin kinase | ATP + Riboflavin -> ADP + FMN + H+ | cytosol | 2.7.1.26 | IE236_RS34480 [WP_030286104_1] or IE236_RS32530 [WP_030289892_1] | -
FMN adenylyltransferase | ATP + FMN + H+ -> Flavin adenine dinucleotide oxidized + Diphosphate | cytosol | 2.7.7.2 | IE236_RS32530 [WP_030289892_1] | -
FMN reductase | FMN + H+ + Nicotinamide adenine dinucleotide - reduced -> Reduced FMN + Nicotinamide adenine dinucleotide | cytosol | 1.5.1.42 | IE236_RS06785 [WP_030281367_1] or IE236_RS16415 [WP_030553735_1] or IE236_RS32250 [WP_030554693_1] | -
FMN reductase | FMN + H+ + Nicotinamide adenine dinucleotide phosphate - reduced -> Reduced FMN + Nicotinamide adenine dinucleotide phosphate | cytosol | 1.5.1.39 | IE236_RS06785 [WP_030281367_1] or ssuE [WP_030289928_1] or IE236_RS16415 [WP_030553735_1] | -
Aspartate 1-decarboxylase | L-Aspartate + H+ -> Beta-Alanine + CO2 | cytosol | 4.1.1.15 | panD [WP_030284363_1] or IE236_RS13450 [WP_078867262_1] | -
Pantothenate synthase | Beta-Alanine + ATP + (R)-Pantoate -> AMP + H+ + (R)-Pantothenate + Diphosphate | cytosol | 6.3.2.1 | panC [WP_030284361_1] or cmk [WP_030290148_1] | -
Pantothenate kinase | ATP + (R)-Pantothenate -> D-4'-Phosphopantothenate + ADP + H+ | cytosol | 2.7.1.33 | coaA [WP_030280818_1] or IE236_RS21725 [WP_030284369_1] or IE236_RS24420 [WP_030287331_1] | -
Phosphopantothenate-cysteine ligase | D-4'-Phosphopantothenate + CTP + L-Cysteine -> N-((R)-4-Phosphopantothenoyl)-L-cysteine + CMP + H+ + Diphosphate | cytosol | 6.3.2.5 | IE236_RS17535 [WP_030554941_1] or WP_030598051.1 | -
Phosphopantothenoylcysteine decarboxylase | N-((R)-4-Phosphopantothenoyl)-L-cysteine + H+ -> CO2 + Pantetheine 4'-phosphate | cytosol | 4.1.1.36 | IE236_RS17535 [WP_030554941_1] or WP_030598051.1 | -
Pantetheine-phosphate adenylyltransferase | ATP + H+ + Pantetheine 4'-phosphate -> Dephospho-CoA + Diphosphate | cytosol | 2.7.7.3 | coaD [WP_030288023_1] | -
Dephospho-CoA kinase | ATP + Dephospho-CoA -> ADP + Coenzyme A + H+ | cytosol | 2.7.1.24 | coaE [WP_030281827_1] | -
L-aspartate oxidase | L-Aspartate + Fumarate -> H+ + Iminoaspartate + Succinate | cytosol | 1.5.99 | IE236_RS21715 [WP_037829609_1] | -
Quinolinate synthase | Dihydroxyacetone phosphate + Iminoaspartate -> 2 H2O + Phosphate + Quinolinate | cytosol | 2.5.1.72 | WP_084768391.1 | -
Nicotinate-nucleotide diphosphorylase (carboxylating) | 2 H+ + 5-Phospho-alpha-D-ribose 1-diphosphate + Quinolinate -> CO2 + Nicotinate D-ribonucleotide + Diphosphate | cytosol | 2.4.2.19 | nadC [WP_030284367_1] | -
Biotin synthase | Dethiobiotin + 2 Sulfur <-> Biotin + Hydrogen sulfide | cytosol | 2.8.1.6 | bioB [WP_030550730_1] | -
Cobinamide adenyltransferase | ATP + Cobinamide + H+ <-> Adenosyl cobinamide + Inorganic triphosphate | cytosol | 2.5.1.17 | cobO [WP_030285582_1] | -
Cob(I)alamin adenosyltransferase | ATP + Cob(I)alamin + H+ <-> Adenosylcobalamin + Inorganic triphosphate | cytosol | 2.5.1.17 | cobO [WP_030285582_1] | -
Cobinamide adenyltransferase | ATP + Cobinamide + H2O -> Adenosyl cobinamide + Phosphate + Diphosphate | cytosol | - | - | -
Cob(I)alamin adenosyltransferase | ATP + Cob(I)alamin + H2O -> Adenosylcobalamin + Phosphate + Diphosphate | cytosol | 2.5.1.17 | - | -
3,4-Dihydroxy-2-butanone-4-phosphate synthase | D-Ribulose 5-phosphate -> 3,4-dihydroxy-2-butanone 4-phosphate + Formate + H+ | cytosol | 4.1.99.12 | IE236_RS14180 [WP_030551449_1] | -
Erythrose 4-phosphate dehydrogenase | D-Erythrose 4-phosphate + H2O + Nicotinamide adenine dinucleotide <-> 4-Phospho-D-erythronate + 2 H+ + Nicotinamide adenine dinucleotide - reduced | cytosol | 1.2.1.72 | gap [WP_030288285_1] | -
Erythronate 4-phosphate (4per) dehydrogenase | 4-Phospho-D-erythronate + Nicotinamide adenine dinucleotide <-> H+ + Nicotinamide adenine dinucleotide - reduced + 2-Oxo-3-hydroxy-4-phosphobutanoate | cytosol | 1.1.1.290 | - | -
GDP diphosphokinase | ATP + GDP -> AMP + H+ + Guanosine 3',5'-bis(diphosphate) | cytosol | 2.7.6.5 | - | -
Guanosine-3',5'-bis(diphosphate) 3'-diphosphatase | H2O + Guanosine 3',5'-bis(diphosphate) -> GDP + Diphosphate | cytosol | 3.1.7.2 | IE236_RS19825 [WP_030552294_1] | -
Glutathione hydralase (periplasmic) | Reduced glutathione + H2O -> Cys-Gly + L-Glutamate | periplasm | 3.4.19, 3.4.19.13 | - | -
GTP cyclohydrolase I | GTP + H2O -> 2-Amino-4-hydroxy-6-(erythro-1,2,3-trihydroxypropyl)dihydropteridine triphosphate + Formate + H+ | cytosol | 3.5.4.16 | folE [WP_030288954_1] | -
Dihydroneopterin triphosphate pyrophosphatase | 2-Amino-4-hydroxy-6-(erythro-1,2,3-trihydroxypropyl)dihydropteridine triphosphate + H2O -> Dihydroneopterin monophosphate + H+ + Diphosphate | cytosol | 3.6.1.67 | IE236_RS29980 [WP_030290003_1] or IE236_RS34860 [WP_030290166_1] or IE236_RS27475 [WP_030554031_1] or IE236_RS01125 [WP_037828443_1] or IE236_RS17545 [WP_063738013_1] or WP_078867556.1 or WP_078939076.1 | -
Dihydroneopterin monophosphate dephosphorylase | Dihydroneopterin monophosphate + H2O -> Dihydroneopterin + Phosphate | cytosol | 3.6.1.- | IE236_RS27475 [WP_030554031_1] or IE236_RS00865 [WP_046385422_1] | -
Dihydroneopterin aldolase reversible | Dihydroneopterin <-> 6-hydroxymethyl dihydropterin + Glycolaldehyde | cytosol | 4.1.2.25 | folB [WP_030288941_1] | -
6-hydroxymethyl-dihydropterin pyrophosphokinase | 6-hydroxymethyl dihydropterin + ATP -> 6-hydroxymethyl-dihydropterin pyrophosphate + AMP + H+ | cytosol | 2.7.6.3 | folK [WP_030555374_1] | -
GTP diphosphokinase | ATP + GTP -> AMP + Guanosine 3'-diphosphate 5'-triphosphate + H+ | cytosol | 2.7.6.5 | WP_037830179.1 | -
Guanosine 3'-diphosphate 5'-triphosphate 3'-diphosphatase | Guanosine 3'-diphosphate 5'-triphosphate + H2O -> GTP + Diphosphate | cytosol | 3.1.7.2 | IE236_RS19825 [WP_030552294_1] | -
Hydroxyethylthiazole kinase | 4-Methyl-5-(2-hydroxyethyl)-thiazole + ATP -> 4-Methyl-5-(2-phosphoethyl)-thiazole + ADP + H+ | cytosol | 2.7.1.50 | - | -
Hydroxymethylpyrimidine kinase (ATP) | 4-Amino-5-hydroxymethyl-2-methylpyrimidine + ATP -> 4-Amino-2-methyl-5-phosphomethylpyrimidine + ADP + H+ | cytosol | 2.7.1.49 | WP_084768117.1 | -
Isochorismate synthase | Chorismate <-> Isochorismate | cytosol | 5.4.4.2 | - | -
Isochorismatase | H2O + Isochorismate -> 2,3-Dihydro-2,3-dihydroxybenzoate + Pyruvate | cytosol | 3.3.2.1 | IE236_RS28830 [WP_030283872_1] or WP_030551961.1 | -
2,3-dihydro-2,3-dihydroxybenzoate dehydrogenase | 2,3-Dihydro-2,3-dihydroxybenzoate + Nicotinamide adenine dinucleotide <-> 2,3-Dihydroxybenzoate + H+ + Nicotinamide adenine dinucleotide - reduced | cytosol | 1.3.1.28 | IE236_RS04600 [WP_030282655_1] or WP_094742964.1 | -
2,3-dihydroxybenzoate adenylate synthase | 2,3-Dihydroxybenzoate + ATP -> (2,3-Dihydroxybenzoyl)adenylate + Diphosphate | cytosol | 2.7.7.58 | - | -
Enterochelin synthase | 3 (2,3-Dihydroxybenzoyl)adenylate + 3 L-seryl-AMP -> 6 AMP + Enterochelin + 9 H+ | cytosol | - | IE236_RS29880 [WP_030556888_1] | -
Lipoyl(octanoyl) transferase | H+ + Octanoyl-ACP (n-C8:0ACP) -> Acyl carrier protein + Octanoate (protein bound) | cytosol | - | lipB [WP_030282693_1] | -
Lipoate synthase | [4Fe-4S] iron-sulfur cluster + 2 S-Adenosyl-L-methionine + H+ + Nicotinamide adenine dinucleotide + Octanoate (protein bound) -> [2Fe-2S] iron-sulfur cluster + 2 5'-Deoxyadenosine + 2 Fe2+ + Lipoate (protein bound) + 2 L-Methionine + Nicotinamide adenine dinucleotide - reduced | cytosol | - | lipA [WP_030282692_1] | -
Biotin synthase | [2Fe-2S] iron-sulfur cluster + S-Adenosyl-L-methionine + Dethiobiotin -> [2Fe-1S] desulfurated iron-sulfur cluster + Biotin + 5'-Deoxyadenosine + H+ + L-Methionine | cytosol | - | - | -
ISC [2Fe-2S] regeneration | [2Fe-1S] desulfurated iron-sulfur cluster + IscS with bound sulfur + IscU scaffold protein -> 4 H+ + IscS sulfur acceptor protein + IscU with bound [2Fe-2S] cluster | cytosol | - | IE236_RS16490 [WP_030287020_1] and sufU [WP_030290235_1] | -
ISC Cysteine desulfuration | L-Cysteine + IscS sulfur acceptor protein -> L-Alanine + IscS with bound sulfur | cytosol | - | IE236_RS16490 [WP_030287020_1] | -
ISC [2Fe-2S] Synthesis II | Flavin adenine dinucleotide reduced + 2 Fe2+ + 2 IscS with bound sulfur + IscU with bound [2Fe-2S] cluster -> Flavin adenine dinucleotide oxidized + 6 H+ + 2 IscS sulfur acceptor protein + IscU with two bound [2Fe-2S] clusters | cytosol | - | IE236_RS16490 [WP_030287020_1] and sufU [WP_030290235_1] | -
ISC [4Fe-4S] Reduction | Flavin adenine dinucleotide reduced + 2 H+ + IscU with two bound [2Fe-2S] clusters -> Flavin adenine dinucleotide oxidized + IscU with bound [4Fe-4S] cluster | cytosol | - | sufU [WP_030290235_1] or (IE236_RS16490 [WP_030287020_1] and sufU [WP_030290235_1]) | -
ISC [4Fe-4S] Transfer | 4 H+ + IscU with bound [4Fe-4S] cluster -> [4Fe-4S] iron-sulfur cluster + IscU scaffold protein | cytosol | - | (erpA [WP_030282750_1] and sufU [WP_030290235_1]) or (IE236_RS16490 [WP_030287020_1] and sufU [WP_030290235_1]) | -
ISC [2Fe-2S] Transfer | 4 H+ + IscU with bound [2Fe-2S] cluster -> [2Fe-2S] iron-sulfur cluster + IscU scaffold protein | cytosol | - | (erpA [WP_030282750_1] and sufU [WP_030290235_1]) or (IE236_RS16490 [WP_030287020_1] and sufU [WP_030290235_1]) | -
5'-deoxyadenosine nuclosidase | 5'-Deoxyadenosine + H2O -> 5'-deoxyribose + Adenine | cytosol | - | - | -
3-methyl-2-oxobutanoate hydroxymethyltransferase | 3-Methyl-2-oxobutanoate + H2O + 5,10-Methylenetetrahydrofolate -> 2-Dehydropantoate + 5,6,7,8-Tetrahydrofolate | cytosol | 2.1.2.11 | panB [WP_030282559_1] | -
2-dehydropantoate 2-reductase | 2-Dehydropantoate + H+ + Nicotinamide adenine dinucleotide phosphate - reduced -> Nicotinamide adenine dinucleotide phosphate + (R)-Pantoate | cytosol | 1.1.1.169 | ilvC [WP_030286967_1] | -
NAD diphosphatase | H2O + Nicotinamide adenine dinucleotide -> AMP + 2 H+ + NMN | cytosol | 3.6.1.9 | ligA [WP_030286985_1] or nudC [WP_030287498_1] | -
NMN nucleosidase | H2O + NMN -> H+ + Nicotinamide + Alpha-D-Ribose 5-phosphate | cytosol | 3.2.2.14 | - | -
Nicotinamidase | H2O + Nicotinamide -> Nicotinate + Ammonium | cytosol | 3.5.1.19 | IE236_RS28830 [WP_030283872_1] or IE236_RS29290 [WP_030553286_1] | -
NAD kinase | ATP + Nicotinamide adenine dinucleotide -> ADP + H+ + Nicotinamide adenine dinucleotide phosphate | cytosol | 2.7.1.23 | IE236_RS36250 [WP_030290941_1] | -
NAD synthase (nh3) | ATP + Deamino-NAD+ + Ammonium -> AMP + H+ + Nicotinamide adenine dinucleotide + Diphosphate | cytosol | 6.3.1.5 | IE236_RS04545 [WP_030549956_1] | -
Pyridoxal kinase | ATP + Pyridoxal -> ADP + H+ + Pyridoxal 5'-phosphate | cytosol | 2.7.1.35 | - | -
Ribosylnicotinamide kinase | ATP + N Ribosylnicotinamide C11H15N2O5 -> ADP + H+ + NMN | cytosol | 2.7.1.22 | IE236_RS03485 [WP_030553475_1] | -
(L-seryl)adenylate synthase | ATP + H+ + L-Serine <-> Diphosphate + L-seryl-AMP | cytosol | - | WP_046386170.1 or WP_078938891.1 | -

Genes: WP_030278150.1, IE236_RS17530, thrC, mltG, IE236_RS08195, IE236_RS23925, IE236_RS16060, IE236_RS14290, IE236_RS00665, IE236_RS03480, IE236_RS11215, WP_050366283.1, thiC, IE236_RS17375, panD, IE236_RS13450, IE236_RS21715, bioB, cobO, IE236_RS19645, hemW, IE236_RS14180, IE236_RS04600, WP_094742964.1, folC, IE236_RS21340, mqnP, folB, folP, WP_094742982.1, IE236_RS05060, IE236_RS19325, WP_037828772.1, rpsA, IE236_RS14980, IE236_RS27475, IE236_RS00865, IE236_RS29980, IE236_RS34860, IE236_RS01125, IE236_RS17545, WP_078867556.1, WP_078939076.1, coaE, ilvC, dxr, dxs, gap, IE236_RS29880, IE236_RS27670, IE236_RS32530, IE236_RS06785, IE236_RS16415, IE236_RS32250, ssuE, WP_030597727.1, IE236_RS19825, WP_094742881.1, IE236_RS21550, WP_030554308.1, IE236_RS26730, folE, WP_037830179.1, hemC, WP_084768117.1, folK, IE236_RS29600, IE236_RS16490, sufU, erpA, IE236_RS28830, WP_030551961.1, IE236_RS14505, WP_094742884.1, lipB, lipA, ispG, ispF, ispD, panB, ligA, nudC, IE236_RS36250, IE236_RS04545, IE236_RS29290, nadC, serC, panC, cmk, WP_050367147.1, coaA, IE236_RS21725, IE236_RS24420, hemB, IE236_RS17535, WP_030598051.1, prmC, hemG, coaD, WP_084768391.1, IE236_RS34480, ribH, IE236_RS01000, IE236_RS03485, WP_046386170.1, WP_078938891.1, IE236_RS09260, cobA, menC, IE236_RS29025, IE236_RS05030, thiO, IE236_RS30120, thiE, IE236_RS21540, WP_046386026.1

Subsystem: Cofactor and Prosthetic Group Biosynthesis